Chlorocyclohexane and chlorobenzene degradation in Arabidopsis thaliana
Subsystem of Path2Models BMID000000140799, a genome-scale metabolic model of Arabidopsis thaliana. It holds 2 reactions and 1 gene.
The model assigns no subsystems; reactions are grouped by the KEGG pathway of their KEGG reaction, so a group may be only a fragment of its pathway. Arrows are two-way because the pipeline did not curate directions.

- H2O + 2,5-dichloro-trans-dienelactone <=> H(+) + 2,5-dichloro-4-oxohex-2-enedioate(2-) in the intracellular. 4-carboxymethylenebut-2-en-4-olide lactonohydrolase (EC 3.1.1.45), encoded by AT2G32520.
- H2O + cis-2-chloro-4-carboxylatomethylenebut-2-en-1,4-olide <=> H(+) + 2-chloromaleylacetate in the intracellular. R05511 (EC 3.1.1.45), encoded by AT2G32520.